Peptidoglycan recycling in Tranquillimonas rosea

Class: Cell wall biogenesis. Proteins placed by automatic annotation (unreviewed entries).

Member: anhydro-N-acetylmuramic acid kinase (EC 2.7.1.170). Genes: anmK (SAMN04490244_106320, A0A1H9V7P3)
  1,6-anhydro-N-acetyl-beta-muramate + ATP + H2O = N-acetyl-D-muramate 6-phosphate + ADP + H(+) [RHEA:24952]
